7,8-dihydroneopterin triphosphate biosynthesis in Xenorhabdus beddingii

Class: Cofactor biosynthesis. Proteins placed by automatic annotation (unreviewed entries).

Sub-pathway: 7,8-dihydroneopterin triphosphate from GTP
Step 1 of 1: GTP cyclohydrolase I (EC 3.5.4.16). Genes: folE (Xbed_00336, A0A1Y2SRV1)
  GTP + H2O = 7,8-dihydroneopterin 3'-triphosphate + formate + H(+) [RHEA:17473]
